# Insyn2b
Organism: Rattus norvegicus (translated from human by orthology)
Evidence: text mining, prediction, high-throughput screens or automatic expansion of pathway diagrams; not curated as such by hand
Identifier: D3ZZH5

Text-mined or predicted regulation:
- Transcription factors without a cited paper, each regulates transcription of Insyn2b: A0A8I5ZMQ8, Fos, Rad21 [ENCODE-proximal]; Esr1, Foxa1, Tp53 [PAZAR, DoRothEA confidence D]; Gata2 [ENCODE-proximal, PAZAR, DoRothEA confidence D]